# Sulfur metabolism - Burkholderia plantarii ATCC 43733
KEGG pathway bpla00920
Organism: Burkholderia plantarii ATCC 43733 (Prokaryotes > Bacteria > Betaproteobacteria > Burkholderia)
The steps and any description are KEGG's general ones. This genome's genes are matched to them by orthology.
Class: Metabolism > Energy metabolism

[Assimilatory sulfate reduction, sulfate => H2S (module M00176, complete in this genome)]
1. Sulfate <=> Adenylyl sulfate. ATP + Sulfate <=> Diphosphate + Adenylyl sulfate (R00529, EC 2.7.7.4). Catalysed by sulfate adenylyltransferase subunit 1: bpln_1g28920; sulfate adenylyltransferase subunit 2: bpln_1g28930.
2. Adenylyl sulfate => 3'-Phosphoadenylyl sulfate. ATP + Adenylyl sulfate <=> ADP + 3'-Phosphoadenylyl sulfate (R00509, EC 2.7.1.25). Catalysed by adenylylsulfate kinase: bpln_1g25780.
3. 3'-Phosphoadenylyl sulfate => Sulfite. Thioredoxin + 3'-Phosphoadenylyl sulfate <=> Thioredoxin disulfide + Sulfite + Adenosine 3',5'-bisphosphate (R02021, EC 1.8.4.8). Catalysed by phosphoadenosine phosphosulfate reductase: bpln_1g28940.
4. Sulfite <=> Hydrogen sulfide. Hydrogen sulfide + 3 NADP+ + 3 H2O <=> Sulfite + 3 NADPH + 3 H+ (R00858, EC 1.8.1.2). Catalysed by sulfite reductase (NADPH) flavoprotein alpha-component: bpln_2g17460; sulfite reductase (NADPH) hemoprotein beta-component: bpln_1g28960, bpln_2g03960.

[Dimethylsulfoniopropionate (DMSP) degradation, demethylation pathway, DMSP => methanethiol (module M00990, partly present)]
1. S,S-Dimethyl-beta-propiothetin => 3-(Methylthio)propanoate. Reaction R10333. No gene is listed for this step.
2. 3-(Methylthio)propanoate => 3-(Methylthio)propanoyl-CoA. ATP + 3-(Methylthio)propanoate + CoA <=> AMP + Diphosphate + 3-(Methylthio)propanoyl-CoA (R10820, EC 6.2.1.44). Catalysed by 3-(methylthio)propionyl---CoA ligase: bpln_1g22370, bpln_2g14220.
3. 3-(Methylthio)propanoyl-CoA => 3-(Methylthio)acryloyl-CoA. 3-(Methylthio)propanoyl-CoA + Acceptor <=> 3-(Methylthio)acryloyl-CoA + Reduced acceptor (R11130, EC 1.3.99.41). Catalysed by 3-(methylsulfanyl)propanoyl-CoA dehydrogenase: bpln_1g08900, bpln_1g31360.
4. 3-(Methylthio)acryloyl-CoA => Methanethiol + Acetaldehyde. Reaction R10936. No gene is listed for this step.

[Further reactions]
  L-Serine => O-Acetyl-L-serine. L-Serine + Acetyl-CoA <=> O-Acetyl-L-serine + CoA (R00586, EC 2.3.1.30). Catalysed by serine O-acetyltransferase: bpln_1g24970, bpln_2g00750.
  Thiosulfate => Sulfate. Thiosulfate + 5 H2O + 8 Ferricytochrome c <=> 2 Sulfate + 8 Ferrocytochrome c + 10 H+ (R10151). Catalysed by sulfane dehydrogenase subunit SoxC: bpln_2g16580.
  3'-Phosphoadenylyl sulfate => Adenylyl sulfate. 3'-Phosphoadenylyl sulfate + H2O <=> Adenylyl sulfate + Orthophosphate (R00508, EC 3.1.3.7). Catalysed by 3'(2'), 5'-bisphosphate nucleotidase: bpln_2g01330.
  O-Succinyl-L-homoserine + Hydrogen sulfide => Succinate + L-Homocysteine. O-Succinyl-L-homoserine + Hydrogen sulfide <=> L-Homocysteine + Succinate (R01288, EC 2.5.1.-). Catalysed by O-succinylhomoserine sulfhydrylase: bpln_2g18710.
  Hydrogen sulfide => Polysulfide. n Hydrogen sulfide + n Quinone <=> Polysulfide + n Hydroquinone (R10152, EC 1.8.5.4). Catalysed by sulfide:quinone oxidoreductase: bpln_1g20020.
  Thiosulfate => Sulfite. Thiosulfate + Cyanide ion <=> Sulfite + Thiocyanate (R01931, EC 2.8.1.1). Catalysed by thiosulfate/3-mercaptopyruvate sulfurtransferase: bpln_2g21690.
  L-Homoserine => O-Succinyl-L-homoserine. Succinyl-CoA + L-Homoserine <=> CoA + O-Succinyl-L-homoserine (R01777, EC 2.3.1.46). Catalysed by homoserine O-acetyltransferase/O-succinyltransferase: bpln_1g34660, bpln_2g15860; homoserine O-succinyltransferase/O-acetyltransferase: bpln_2g20630.
  Alkanesulfonate => Sulfite. Alkanesulfonate + Reduced FMN + Oxygen <=> Aldehyde + FMN + Sulfite + H2O (R07210, EC 1.14.14.5). Catalysed by FMN reductase: bpln_2g06280; alkanesulfonate monooxygenase: bpln_1g16380, bpln_1g18620, bpln_2g24120.
  Methanesulfonic acid => Sulfite. Methanesulfonic acid + Reduced FMN + Oxygen <=> FMN + Sulfite + H2O + Formaldehyde (R10206, EC 1.14.14.34, 1.14.14.5). Catalysed by FMN reductase: bpln_2g06280; alkanesulfonate monooxygenase: bpln_1g16380, bpln_1g18620, bpln_2g24120.

[Other genes on the map]
  bpln_1g33300: ABC-type sulfate transport system, periplasmic component [K02048]
  bpln_1g16790: Thiosulfate-binding protein [K23163]
  bpln_1g16800: sulfate ABC transporter inner membrane subunit CysT [K02046]
  bpln_1g16810: sulfate ABC transporter inner membrane subunit CysW [K02047]
  bpln_1g16820: sulfate and thiosulfate import ATP-binding protein CysA [K02045; EC 7.3.2.3]
  bpln_1g32790: ABC taurine transport system, periplasmic component [K15551]
  bpln_1g32770: ABC taurine transporter, inner membrane subunit [K15552]
  bpln_1g32780: ABC taurine transporter, ATPase subunit [K10831; EC 7.6.2.7]
  bpln_1g14650: ABC nitrate/sulfonate/bicarbonate transporter, periplasmic ligand binding protein [K15553]
  bpln_1g30730: ABC nitrate/sulfonate/bicarbonate family transporter, periplasmic ligand binding protein [K15553]
  bpln_2g01410: aliphatic sulfonate ABC transporter substrate-binding protein [K15553]
  bpln_2g11210: putative aliphatic sulfonates-binding protein [K15553]
  bpln_2g11320: putative phosphorous compounds metabolism-like protein [K15553]
  bpln_2g11330: aliphatic sulfonate ABC transporter substrate-binding protein [K15553]
  bpln_2g15230: ABC transporter substrate binding protein [K15553]
  bpln_2g17240: ABC sulfate ester transporter, periplasmic ligand binding protein [K15553]
  bpln_2g17760: putative aliphatic sulfonates binding protein [K15553]
  bpln_2g24140: nitrate/sulfonate/bicarbonate ABC transporter periplasmic protein [K15553]
  bpln_2g24180: aliphatic sulfonate ABC transporter substrate-binding protein [K15553]
  bpln_2g28970: nitrate/sulfonate/bicarbonate ABC transporter substrate-binding protein [K15553]
  bpln_1g16390: Binding-protein-dependent transport systems inner membrane component [K15554]
  bpln_2g01400: aliphatic sulfonates transport permease protein SsuC [K15554]
  bpln_2g15250: Binding-protein-dependent transport systems inner membrane component [K15554]
  bpln_2g17250: binding-protein-dependent transport systems inner membrane component [K15554]
  bpln_2g17260: nitrate/sulfonate/bicarbonate ABC transporter permease [K15554]
  bpln_2g24150: Alkanesulfonates transport system permease protein [K15554]
  bpln_1g16400: Aliphatic sulfonates ABC transporter ATP-binding protein [K15555; EC 7.6.2.14]
  bpln_2g01390: aliphatic sulfonates import ATP-binding protein SsuB 2 [K15555; EC 7.6.2.14]
  bpln_2g15240: ABC-type nitrate/sulfonate/bicarbonate transport system ATPase [K15555; EC 7.6.2.14]
  bpln_2g17270: ABC-type nitrate/sulfonate/bicarbonate transport system, ATPase component [K15555; EC 7.6.2.14]
  bpln_2g24160: nitrate/sulfonate/bicarbonate ABC transporter ATPase [K15555; EC 7.6.2.14]

[Modules complete in this genome]
  Assimilatory sulfate reduction, sulfate => H2S (M00176)
